Pathway: Sulfur metabolism - Rhodanobacter glycinis
KEGG pathway rgl00920
Organism: Rhodanobacter glycinis (Prokaryotes > Bacteria > other Gammaproteobacteria > Rhodanobacter)
Projected from a reference pathway through KEGG orthologs, so not all of it need apply to this organism.
Only part of this genome's gene assignments is listed here.
Class: Metabolism > Energy metabolism

## Assimilatory sulfate reduction, sulfate => H2S (module M00176, complete in this genome)
1. Sulfate <=> Adenylyl sulfate. ATP + Sulfate <=> Diphosphate + Adenylyl sulfate (R00529, EC 2.7.7.4). Catalysed by bifunctional enzyme CysN/CysC: cysN (CS053_03640); sulfate adenylyltransferase subunit 2: cysD (CS053_03635).
2. Adenylyl sulfate => 3'-Phosphoadenylyl sulfate. ATP + Adenylyl sulfate <=> ADP + 3'-Phosphoadenylyl sulfate (R00509, EC 2.7.1.25). Catalysed by bifunctional enzyme CysN/CysC: cysN.
3. 3'-Phosphoadenylyl sulfate => Sulfite. Thioredoxin + 3'-Phosphoadenylyl sulfate <=> Thioredoxin disulfide + Sulfite + Adenosine 3',5'-bisphosphate (R02021, EC 1.8.4.8). Catalysed by phosphoadenosine phosphosulfate reductase: CS053_16855.
4. Sulfite <=> Hydrogen sulfide. Hydrogen sulfide + 3 NADP+ + 3 H2O <=> Sulfite + 3 NADPH + 3 H+ (R00858, EC 1.8.1.2). Catalysed by sulfite reductase (NADPH) hemoprotein beta-component: cysI (CS053_16850).

## Further reactions
  3-(Methylthio)propanoyl-CoA => 3-(Methylthio)acryloyl-CoA. 3-(Methylthio)propanoyl-CoA + Acceptor <=> 3-(Methylthio)acryloyl-CoA + Reduced acceptor (R11130, EC 1.3.99.41). Catalysed by 3-(methylsulfanyl)propanoyl-CoA dehydrogenase: CS053_04755.
  O-Acetyl-L-serine + Hydrogen sulfide => L-Cysteine. O-Acetyl-L-serine + Hydrogen sulfide <=> L-Cysteine + Acetate (R00897, EC 2.5.1.47). Catalysed by cysteine synthase: CS053_16560, cysK (CS053_17100).
  3'-Phosphoadenylyl sulfate => Adenylyl sulfate. 3'-Phosphoadenylyl sulfate + H2O <=> Adenylyl sulfate + Orthophosphate (R00508, EC 3.1.3.7). Catalysed by 3'(2'), 5'-bisphosphate nucleotidase: cysQ (CS053_05130).
  O-Succinyl-L-homoserine + Hydrogen sulfide => Succinate + L-Homocysteine. O-Succinyl-L-homoserine + Hydrogen sulfide <=> L-Homocysteine + Succinate (R01288, EC 2.5.1.48). Catalysed by cystathionine gamma-synthase: metB (CS053_16550).

## Modules complete in this genome
  Assimilatory sulfate reduction, sulfate => H2S (M00176)
